Chorismate biosynthesis in Mycobacterium heckeshornense

Class: Metabolic intermediate biosynthesis. Proteins placed by automatic annotation (unreviewed entries).

Sub-pathway: chorismate from D-erythrose 4-phosphate and phosphoenolpyruvate
Step 1 of 7: 3-deoxy-7-phosphoheptulonate synthase (EC 2.5.1.54). Genes: aroG (MHEC_20380, A0A2G8B3B3)
  D-erythrose 4-phosphate + phosphoenolpyruvate + H2O = 7-phospho-2-dehydro-3-deoxy-D-arabino-heptonate + phosphate [RHEA:14717]
Step 2 of 7: 3-dehydroquinate synthase (EC 4.2.3.4). Genes: aroB (MHEC_29970, A0A7R7GVD2)
  7-phospho-2-dehydro-3-deoxy-D-arabino-heptonate = 3-dehydroquinate + phosphate [RHEA:21968]
Step 3 of 7: 3-dehydroquinate dehydratase (EC 4.2.1.10). Genes: aroQ (MHEC_29960, A0A2G8B364)
  3-dehydroquinate = 3-dehydroshikimate + H2O [RHEA:21096]
Step 5 of 7: shikimate kinase (EC 2.7.1.71). Genes: aroK_2 (MHEC_29980, A0A2G8B367)
  shikimate + ATP = 3-phosphoshikimate + ADP + H(+) [RHEA:13121]
Step 6 of 7: 3-phosphoshikimate 1-carboxyvinyltransferase (EC 2.5.1.19). Genes: aroA (MHEC_37080, A0A2I3EPW1)
  3-phosphoshikimate + phosphoenolpyruvate = 5-O-(1-carboxyvinyl)-3-phosphoshikimate + phosphate [RHEA:21256]
Step 7 of 7: chorismate synthase (EC 4.2.3.5). Genes: aroC (MHEC_29990, A0A7R7GWG7)
  5-O-(1-carboxyvinyl)-3-phosphoshikimate = chorismate + phosphate [RHEA:21020]
